Organism: Brassica oleracea
Source: MapMan bin assignment (PLAZA 5.0)

Genes assigned to this bin (1):
- BolC6t35427H

MapMan bin: Vesicle trafficking > endocytic trafficking > Retromer-mediated protein recycling > Retromer complex > component VPS26c
Identifier: 22.4.2.1.4
Parent bin: Vesicle trafficking > endocytic trafficking > Retromer-mediated protein recycling > Retromer complex
